Candidatus Kinetoplastibacterium galatii TCC219
===============================================

Carbohydrate-active enzymes of this genome, by CAZy family (locus or protein name [GenBank protein]).
Taxonomy ID: 1208921
Lineage: cellular organisms; Bacteria; Pseudomonadota; Betaproteobacteria; Betaproteobacteria incertae sedis; Candidatus Kinetoplastibacterium; Candidatus Kinetoplastibacterium galatii
Glycoside Hydrolases (GH) in 3 proteins; GlycosylTransferases (GT) in 6 proteins; Carbohydrate Esterases (CE) in 1 proteins; Carbohydrate-Binding Modules (CBM) in 2 proteins

GH23+CBM50+CBM50
  ST1E_0022 [AGF49296.1]
GH102
  ST1E_0278 [AGF48770.1]
GH103
  ST1E_0459 [AGF48898.1]
GT19
  ST1E_0645 [AGF49037.1]
GT28
  ST1E_0980 [AGF49273.1]
GT30
  ST1E_0142 [AGF49391.1]
GT51
  ST1E_0155 [AGF49401.1]
GT104
  ST1E_0444 [AGF48887.1]
GT119
  ST1E_0104 [AGF49361.1]
CE11
  ST1E_0975 (fragment) [AGF49269.1]
CBM50
  ST1E_0561 [AGF48973.1]